Regulon: DCAR_025374 targets
Species: Daucus carota
Database: PlantRegMap
Method: promoter scan with the factor's binding motif, no further support

Genes with the motif in their promoter (461):
DCAR_000299, DCAR_000471, DCAR_000529, DCAR_000557, DCAR_000588, DCAR_000622, DCAR_000653, DCAR_000679, DCAR_000789, DCAR_000825, DCAR_000839, DCAR_000854, DCAR_000914, DCAR_000937, DCAR_001104, DCAR_001105, DCAR_001148, DCAR_001162, DCAR_001272, DCAR_001276, DCAR_001327, DCAR_001350, DCAR_001366, DCAR_001373, DCAR_001436,
DCAR_001559, DCAR_001565, DCAR_001610, DCAR_001685, DCAR_001869, DCAR_001880, DCAR_002043, DCAR_002129, DCAR_002217, DCAR_002219, DCAR_002276, DCAR_002277, DCAR_002378, DCAR_002599, DCAR_002681, DCAR_002731, DCAR_002810, DCAR_002949, DCAR_003001, DCAR_003054, DCAR_003187, DCAR_003198, DCAR_003264, DCAR_003282, DCAR_003320,
DCAR_003391, DCAR_003454, DCAR_003585, DCAR_003799, DCAR_003896, DCAR_003964, DCAR_003976, DCAR_004050, DCAR_004127, DCAR_004330, DCAR_004410, DCAR_004426, DCAR_004547, DCAR_004621, DCAR_004767, DCAR_004936, DCAR_004937, DCAR_004977, DCAR_005021, DCAR_005040, DCAR_005178, DCAR_005252, DCAR_005294, DCAR_005339, DCAR_005359,
DCAR_005412, DCAR_005468, DCAR_005509, DCAR_005652, DCAR_005658, DCAR_005693, DCAR_005744, DCAR_005805, DCAR_005895, DCAR_005943, DCAR_005977, DCAR_006067, DCAR_006133, DCAR_006159, DCAR_006180, DCAR_006194, DCAR_006201, DCAR_006299, DCAR_006321, DCAR_006346, DCAR_006471, DCAR_006483, DCAR_006513, DCAR_006729, DCAR_006730,
DCAR_006814, DCAR_006827, DCAR_006842, DCAR_006984, DCAR_006990, DCAR_007162, DCAR_007200, DCAR_007325, DCAR_007386, DCAR_007576, DCAR_007886, DCAR_007888, DCAR_007893, DCAR_007986, DCAR_008051, DCAR_008174, DCAR_008195, DCAR_008249, DCAR_008335, DCAR_008446, DCAR_008501, DCAR_008520, DCAR_008575, DCAR_008615, DCAR_008708,
DCAR_008781, DCAR_008795, DCAR_008840, DCAR_008959, DCAR_009094, DCAR_009140, DCAR_009197, DCAR_009272, DCAR_009275, DCAR_009302, DCAR_009305, DCAR_009431, DCAR_009439, DCAR_009618, DCAR_009763, DCAR_009764, DCAR_010070, DCAR_010080, DCAR_010088, DCAR_010156, DCAR_010271, DCAR_010552, DCAR_010555, DCAR_010637, DCAR_011024,
DCAR_011153, DCAR_011158, DCAR_011234, DCAR_011245, DCAR_011292, DCAR_011338, DCAR_011341, DCAR_011552, DCAR_011888, DCAR_011902, DCAR_011940, DCAR_012008, DCAR_012025, DCAR_012121, DCAR_012259, DCAR_012274, DCAR_012306, DCAR_012354, DCAR_012504, DCAR_012592, DCAR_012624, DCAR_012647, DCAR_012652, DCAR_012809, DCAR_012954,
DCAR_013049, DCAR_013067, DCAR_013077, DCAR_013133, DCAR_013154, DCAR_013378, DCAR_013558, DCAR_013600, DCAR_013786, DCAR_013910, DCAR_013915, DCAR_014130, DCAR_014133, DCAR_014157, DCAR_014246, DCAR_014393, DCAR_014424, DCAR_014429, DCAR_014461, DCAR_014558, DCAR_014574, DCAR_014682, DCAR_014755, DCAR_015052, DCAR_015211,
DCAR_015312, DCAR_015442, DCAR_015526, DCAR_015586, DCAR_015589, DCAR_015608, DCAR_015653, DCAR_015962, DCAR_015986, DCAR_016106, DCAR_016229, DCAR_016284, DCAR_016379, DCAR_016429, DCAR_016460, DCAR_016557, DCAR_016582, DCAR_016607, DCAR_016680, DCAR_016685, DCAR_016705, DCAR_017103, DCAR_017322, DCAR_017442, DCAR_017516,
DCAR_017686, DCAR_017711, DCAR_017916, DCAR_017970, DCAR_017987, DCAR_018122, DCAR_018166, DCAR_018248, DCAR_018258, DCAR_018314, DCAR_018356, DCAR_018472, DCAR_018540, DCAR_018628, DCAR_018700, DCAR_018899, DCAR_019171, DCAR_019450, DCAR_019482, DCAR_019632, DCAR_019686, DCAR_019825, DCAR_019831, DCAR_019837, DCAR_019871,
DCAR_019961, DCAR_020035, DCAR_020049, DCAR_020052, DCAR_020086, DCAR_020105, DCAR_020118, DCAR_020143, DCAR_020147, DCAR_020194, DCAR_020331, DCAR_020471, DCAR_020481, DCAR_020629, DCAR_020659, DCAR_020738, DCAR_020745, DCAR_020755, DCAR_020945, DCAR_021023, DCAR_021052, DCAR_021144, DCAR_021225, DCAR_021254, DCAR_021256,
DCAR_021293, DCAR_021427, DCAR_021462, DCAR_021547, DCAR_021592, DCAR_021685, DCAR_021690, DCAR_021695, DCAR_021759, DCAR_021765, DCAR_021988, DCAR_022028, DCAR_022059, DCAR_022093, DCAR_022163, DCAR_022428, DCAR_022487, DCAR_022627, DCAR_022666, DCAR_022779, DCAR_022814, DCAR_022874, DCAR_022935, DCAR_022941, DCAR_022973,
DCAR_022985, DCAR_023030, DCAR_023042, DCAR_023107, DCAR_023174, DCAR_023175, DCAR_023182, DCAR_023298, DCAR_023307, DCAR_023471, DCAR_023504, DCAR_023566, DCAR_023809, DCAR_023821, DCAR_023870, DCAR_024018, DCAR_024020, DCAR_024119, DCAR_024155, DCAR_024297, DCAR_024300, DCAR_024365, DCAR_024379, DCAR_024386, DCAR_024394,
DCAR_024397, DCAR_024398, DCAR_024425, DCAR_024448, DCAR_024451, DCAR_024519, DCAR_024623, DCAR_024680, DCAR_024702, DCAR_024781, DCAR_024847, DCAR_024907, DCAR_024909, DCAR_024929, DCAR_024959, DCAR_025001, DCAR_025073, DCAR_025079, DCAR_025141, DCAR_025293, DCAR_025452, DCAR_025482, DCAR_025665, DCAR_025673, DCAR_025680,
DCAR_025840, DCAR_025891, DCAR_025893, DCAR_025947, DCAR_025959, DCAR_026172, DCAR_026185, DCAR_026220, DCAR_026274, DCAR_026309, DCAR_026439, DCAR_026470, DCAR_026551, DCAR_026567, DCAR_026582, DCAR_026644, DCAR_026665, DCAR_026712, DCAR_026964, DCAR_026967, DCAR_027121, DCAR_027177, DCAR_027191, DCAR_027194, DCAR_027222,
DCAR_027245, DCAR_027253, DCAR_027262, DCAR_027310, DCAR_027316, DCAR_027413, DCAR_027428, DCAR_027723, DCAR_027833, DCAR_027857, DCAR_027928, DCAR_028038, DCAR_028064, DCAR_028229, DCAR_028239, DCAR_028297, DCAR_028310, DCAR_028330, DCAR_028493, DCAR_028529, DCAR_028549, DCAR_028595, DCAR_028620, DCAR_028622, DCAR_028800,
DCAR_028856, DCAR_028857, DCAR_029019, DCAR_029028, DCAR_029066, DCAR_029115, DCAR_029277, DCAR_029278, DCAR_029305, DCAR_029319, DCAR_029348, DCAR_029472, DCAR_029521, DCAR_029589, DCAR_029616, DCAR_029634, DCAR_029691, DCAR_029697, DCAR_029704, DCAR_029739, DCAR_029806, DCAR_029817, DCAR_029829, DCAR_029848, DCAR_029853,
DCAR_029893, DCAR_029938, DCAR_029958, DCAR_029971, DCAR_030165, DCAR_030363, DCAR_030429, DCAR_030439, DCAR_030462, DCAR_030728, DCAR_030814, DCAR_030883, DCAR_030937, DCAR_030941, DCAR_031129, DCAR_031203, DCAR_031243, DCAR_031251, DCAR_031280, DCAR_031436, DCAR_031580, DCAR_031611, DCAR_031625, DCAR_031695, DCAR_031712,
DCAR_031877, DCAR_032011, DCAR_032096, DCAR_032122, DCAR_032207, DCAR_032235, DCAR_032330, DCAR_032383, DCAR_032492, DCAR_032510, DCAR_032511
